Organism: Mycoplasma tullyi. Proteins placed by automatic annotation (unreviewed entries).

Member: glucose-6-phosphate isomerase (EC 5.3.1.9). Genes: pgi (H3143_03155, A0A7D7U3C8)
  alpha-D-glucose 6-phosphate = beta-D-fructose 6-phosphate [RHEA:11816]
Member: triose-phosphate isomerase (EC 5.3.1.1). Genes: tpiA (H3143_02880, A0A7D7Y678)
  D-glyceraldehyde 3-phosphate = dihydroxyacetone phosphate [RHEA:18585]

Pathway: gluconeogenesis (carbohydrate biosynthesis) in Mycoplasma tullyi.
